Pyridoxal 5'-phosphate salvage in Candidatus Odyssella acanthamoebae

Class: Cofactor metabolism. Proteins placed by automatic annotation (unreviewed entries).

Sub-pathway: pyridoxal 5'-phosphate from pyridoxine 5'-phosphate
Step 1 of 1: pyridoxal 5'-phosphate synthase (EC 1.4.3.5). Genes: pdxH (ID47_09455, A0A077AY20)
  pyridoxine 5'-phosphate + O2 = pyridoxal 5'-phosphate + H2O2 [RHEA:15149]
  pyridoxamine 5'-phosphate + O2 + H2O = pyridoxal 5'-phosphate + H2O2 + NH4(+) [RHEA:15817]
